# IL17RB
Organism: Bos taurus

Ligands in cell-cell communication lists:
- IL17B: listed by ConnectomeDB2025; inferred from the human pair; PMID 10749887
- IL25: listed by ConnectomeDB2025; inferred from the human pair; PMID 11058597